One subsystem of EMBL GEMs Mycobacterium shinjukuense CCUG 53584, a genome-scale metabolic model of Mycobacterium shinjukuense CCUG 53584: 15 reactions and 27 genes.
The model file names no subsystems; reactions are grouped by the subsystem or pathway that their identifiers have in BiGG, VMH, KEGG or MetaCyc, so a group may be only a fragment of its pathway.

1. Oxoglutarate dehydrogenase (dihydrolipoamide S-succinyltransferase), EC 2.3.1.61
   CoA + S Succinyldihydrolipoamide => Succinyl-CoA + Dihydrolipoamide  (cytosol)
   Genes: WP_083046573.1

2. Succinyl-CoA synthetase (ADP-forming), EC 6.2.1.5
   ATP + CoA + Succinate <=> ADP + Phosphate + Succinyl-CoA  (cytosol)
   Genes: WP_083050288.1 and WP_083050325.1

3. FRD, EC 1.3.5.1
   FADH2 + Fumarate => FAD + Succinate  (cytosol)
   Genes: WP_083046008.1 and WP_083046009.1 and WP_083046010.1 and WP_083046011.1

4. Fumarate reductase, EC 1.3.99.1
   2-Demethylmenaquinol 8 + Fumarate => 2-Demethylmenaquinone 8 + Succinate  (cytosol)
   Genes: (WP_083045747.1 and WP_083048706.1 and WP_083048709.1 and WP_083048712.1) or (WP_083045748.1 and WP_083048706.1 and WP_083048709.1 and WP_083048712.1) or (WP_083048706.1 and WP_083048709.1 and WP_083048712.1 and WP_083048715.1)

5. Fumarase, EC 4.2.1.2
   Fumarate + H2O <=> L-Malate  (cytosol)
   Genes: WP_083051348.1

6. Malate dehydrogenase, EC 1.1.1.37
   L-Malate + NAD+ <=> H+ + NADH + Oxaloacetate  (cytosol)
   Genes: WP_083047640.1 or WP_083050024.1 or WP_083051495.1

7. Citrate synthase, EC 2.3.3.3
   Acetyl-CoA + H2O + Oxaloacetate => Citrate + CoA + H+  (cytosol)
   Genes: WP_083049734.1 or WP_083051184.1 or WP_083051482.1

8. Aconitase, EC 4.2.1.3
   Citrate <=> Isocitrate  (cytosol)
   Genes: WP_083049178.1

9. Isocitrate dehydrogenase (NADP), EC 1.1.1.42
   Isocitrate + NADP+ <=> 2-Oxoglutarate + CO2 + NADPH  (cytosol)
   Genes: WP_083048199.1

10. 2 oxoglutarate decarboxylase, EC 4.1.1.71
   2-Oxoglutarate + H+ => CO2 + Succinic semialdehyde  (cytosol)
   Genes: WP_083047632.1

11. Citrate lyase, EC 4.1.3.6
   Citrate => Acetate + Oxaloacetate  (cytosol)
   Genes: WP_083046145.1 or WP_083049915.1

12. Malate dehydrogenase (ubiquinone 8 as acceptor)
   L-Malate + Ubiquinone-8 => Oxaloacetate + Ubiquinol-8  (cytosol)
   Genes: WP_083046224.1

13. Malate dehydrogenase (menaquinone 8 as acceptor)
   L-Malate + Menaquinone 8 => Menaquinol 8 + Oxaloacetate  (cytosol)
   Genes: WP_083046224.1

14. Fumarate reductase
   Fumarate + Menaquinol 8 => Menaquinone 8 + Succinate  (cytosol)
   Genes: (WP_083045747.1 and WP_083048706.1 and WP_083048709.1 and WP_083048712.1) or (WP_083045748.1 and WP_083048706.1 and WP_083048709.1 and WP_083048712.1) or (WP_083048706.1 and WP_083048709.1 and WP_083048712.1 and WP_083048715.1)

15. Succinate dehydrogenase, EC 1.3.5.1
   FADH2 + Fumarate => FAD + Succinate  (cytosol)
   Genes: WP_083050017.1 or (WP_083045747.1 and WP_083048706.1 and WP_083048709.1 and WP_083048712.1) or (WP_083045748.1 and WP_083048706.1 and WP_083048709.1 and WP_083048712.1) or (WP_083048706.1 and WP_083048709.1 and WP_083048712.1 and WP_083048715.1)

Genes: WP_083049178.1, WP_083046573.1, WP_083046145.1, WP_083049915.1, WP_083049734.1, WP_083051184.1, WP_083051482.1, WP_083046008.1, WP_083046009.1, WP_083046010.1, WP_083046011.1, WP_083045747.1, WP_083048706.1, WP_083048709.1, WP_083048712.1, WP_083045748.1, WP_083048715.1, WP_083051348.1, WP_083048199.1, WP_083047640.1, WP_083050024.1, WP_083051495.1, WP_083046224.1, WP_083047632.1, WP_083050017.1, WP_083050288.1, WP_083050325.1

Subsystem: Citric Acid Cycle